Protein lipoylation via endogenous pathway in Nocardioides marinisabuli

Class: Protein modification. Proteins placed by automatic annotation (unreviewed entries).

Sub-pathway: protein N(6)-(lipoyl)lysine from octanoyl-[acyl-carrier-protein]
Step 1 of 2: lipoyl(octanoyl) transferase (EC 2.3.1.181). Genes: lipB (BKA08_002941, A0A7Y9JSL7)
  octanoyl-[ACP] + L-lysyl-[protein] = N(6)-octanoyl-L-lysyl-[protein] + holo-[ACP] + H(+) [RHEA:17665]
Step 2 of 2: lipoyl synthase (EC 2.8.1.8). Genes: lipA (BKA08_002938, A0A7Y9F4W3)
  [[Fe-S] cluster scaffold protein carrying a second [4Fe-4S](2+) cluster] + N(6)-octanoyl-L-lysyl-[protein] + 2 oxidized [2Fe-2S]-[ferredoxin] + 2 S-adenosyl-L-methionine + 4 H(+) = [[Fe-S] cluster scaffold protein] + N(6)-[(R)-dihydrolipoyl]-L-lysyl-[protein] + 4 Fe(3+) + 2 hydrogen sulfide + 2 5'-deoxyadenosine + 2 L-methionine + 2 reduced [2Fe-2S]-[ferredoxin] [RHEA:16585]
